Fatty Acid Metabolism in Acinetobacter apis ANC 5114
Subsystem of EMBL GEMs Acinetobacter apis ANC 5114, a genome-scale metabolic model of Acinetobacter apis ANC 5114. It holds 3 reactions and 2 genes.
The model file names no subsystems; reactions are grouped by the subsystem or pathway that their identifiers have in BiGG, VMH, KEGG or MetaCyc, so a group may be only a fragment of its pathway.

reaction | equation | compartment | EC | gene rule | PMID
DESAT16: Palmitoyl CoA desaturase  n C160CoA   n C161CoA | H+ + NADPH + O2 + Palmitoyl-CoA (n-C16:0CoA) => 2 H2O + Hexadecenoyl-CoA (n-C16:1CoA) + NADP+ | cytosol | 1.14.19.1 | WP_088823112.1 or WP_088824071.1 | -
DESAT18: Stearoyl CoA desaturase  n C180CoA   n C181CoA | H+ + NADPH + O2 + Stearoyl-CoA (n-C18:0CoA) => 2 H2O + NADP+ + Octadecenoyl-CoA (n-C18:1CoA) | cytosol | 1.14.19.1 | WP_088824071.1 | -
FAO10 | ATP + 9 CoA + 7 FAD + 8 H2O + 8 NAD+ + Octadecenoate (n-C18:1) => 9 Acetyl-CoA + AMP + 7 FADH2 + 8 H+ + 8 NADH + Diphosphate | cytosol | - | - | -

Genes: WP_088823112.1, WP_088824071.1